# Secondary metabolism

Organism: Galdieria sulphuraria
Source: MapMan bin assignment (Mercator4 X4, Ensembl Plants 39)

Secondary metabolism > terpenoids (27):
- Gasu_00190 (2-C-methyl-D-erythritol 2,4-cyclodiphosphate synthase)
- Gasu_00950 (farnesyl-diphosphate farnesyltransferase)
- Gasu_03040 (hydroxymethylglutaryl-CoA synthase)
- Gasu_11440 (phosphomevalonate kinase)
- Gasu_11870 (diphosphomevalonate decarboxylase)
- Gasu_12490 (lycopene beta cyclase)
- Gasu_12630 (geranylgeranyl pyrophosphate synthetase)
- Gasu_12840 (carotenoid isomerase)
- Gasu_18090 (4-hydroxy-3-methylbut-2-enyl diphosphate reductase)
- Gasu_24060 (mevalonate kinase)
- Gasu_26380 (acetyl-CoA C-acetyltransferase)
- Gasu_27800 ((E)-4-hydroxy-3-methylbut-2-enyl-diphosphate synthase)
- Gasu_28410 (4-diphosphocytidyl-2-C-methyl-D-erythritol kinase)
- Gasu_30210 (farnesyl pyrophosphate synthase)
- Gasu_30550 (squalene monooxygenase)
- Gasu_31940 (zeta-carotene desaturase)
- Gasu_32640 (phytoene synthase)
- Gasu_35770 (3-hydroxy-3-methylglutaryl-CoA reductase, RND family)
- Gasu_37730 (2-C-methyl-D-erythritol 4-phosphate cytidylyltransferase)
- Gasu_38400 (sodium symporter-like protein)
- Gasu_42090 (1-deoxy-D-xylulose-5-phosphate synthase)
- Gasu_46540 (xylulokinase)
- Gasu_46720 (phytoene dehydrogenase, phytoene desaturase)
- Gasu_49040 (isopentenyl-diphosphate delta-isomerase)
- Gasu_55920 (acetyl-CoA C-acetyltransferase)
- Gasu_57430 (1-deoxy-D-xylulose-5-phosphate reductoisomerase)
- Gasu_60260 (cycloartenol synthase)

Secondary metabolism > nitrogen-containing secondary compounds (5):
- Gasu_43500 (3-isopropylmalate dehydratase small subunit)
- Gasu_04390 (3-isopropylmalate dehydratase large subunit)
- Gasu_35310 (3-isopropylmalate dehydrogenase)
- Gasu_34040 (3-isopropylmalate dehydrogenase)
- Gasu_38980 (glutamine amidotransferase, class I)

Identifier: 9
Child terms with annotated genes: Secondary metabolism > terpenoids (27); Secondary metabolism > nitrogen-containing secondary compounds (5)
